L-leucine biosynthesis in Gardnerella vaginalis

Class: Amino-acid biosynthesis. Proteins placed by automatic annotation (unreviewed entries).

Sub-pathway: L-leucine from 3-methyl-2-oxobutanoate
Step 4 of 4: branched-chain-amino-acid transaminase (EC 2.6.1.42). Genes: AXE76_01990 (A0A3E1IPU4)
  L-isoleucine + 2-oxoglutarate = (S)-3-methyl-2-oxopentanoate + L-glutamate [RHEA:24801]
  L-leucine + 2-oxoglutarate = 4-methyl-2-oxopentanoate + L-glutamate [RHEA:18321]
  L-valine + 2-oxoglutarate = 3-methyl-2-oxobutanoate + L-glutamate [RHEA:24813]
